Selenocysteinyl-tRNA(Sec) biosynthesis in Sphingomonas baiyangensis

Class: Aminoacyl-tRNA biosynthesis. Proteins placed by automatic annotation (unreviewed entries).

Sub-pathway: L-seryl-tRNA(Sec) from L-serine and tRNA(Sec)
Step 1 of 1: serine--tRNA ligase (EC 6.1.1.11). Genes: serS (FBR43_08100, A0A4U1L2M6)
  tRNA(Sec) + L-serine + ATP = L-seryl-tRNA(Sec) + AMP + diphosphate + H(+) [RHEA:42580]
  tRNA(Ser) + L-serine + ATP = L-seryl-tRNA(Ser) + AMP + diphosphate + H(+) [RHEA:12292]
